Propanoate metabolism in Morganella morganii FDAARGOS 63
Subsystem of AGORA2 Morganella morganii FDAARGOS 63, a genome-scale metabolic model of Morganella morganii FDAARGOS 63, version 2.01. It holds 8 reactions and 11 genes.
Reactions are grouped by the subsystem they have in other AGORA2 strains.

1. Acetoacetyl Coenzyme A:Acetate Coa-Transferase (AACOAT), EC 6.2.1.16
   Acetoacetate + ATP + Coenzyme A => Acetoacetyl-CoA + AMP + Diphosphate  (cytoplasm)
   Genes: (Morganella_morganii_FDAARGOS_63__.RAST.CDS.3873 or Morganella_morganii_FDAARGOS_63__.RAST.CDS.2935) and unknown gene

2. methylisocitrate lyase (MCITL2), EC 4.1.3.30
   (2S,3R)-3-hydroxybutane-1,2,3-tricarboxylate <=> Pyruvate + Succinate  (cytoplasm)
   Genes: Morganella_morganii_FDAARGOS_63__.RAST.CDS.3086

3. 2-Oxobutanoate formate lyase (OBTFL), EC 2.3.1.54
   2-Oxobutanoate + Coenzyme A => Formate + Propanoyl-CoA  (cytoplasm)
   Genes: Morganella_morganii_FDAARGOS_63__.RAST.CDS.2277 or Morganella_morganii_FDAARGOS_63__.RAST.CDS.2420

4. 2-Methylcitrate Synthase (MCITS), EC 2.3.3.5
   Water + Oxaloacetate + Propanoyl-CoA => 2-methylcitrate(3-) + Coenzyme A + proton  (cytoplasm)
   Genes: Morganella_morganii_FDAARGOS_63__.RAST.CDS.3087

5. 2-methylcitrate dehydratase (MCITD), EC 4.2.1.79
   2-methylcitrate(3-) => (Z)-but-2-ene-1,2,3-tricarboxylate + Water  (cytoplasm)
   Genes: Morganella_morganii_FDAARGOS_63__.RAST.CDS.3088

6. Phosphate acetyltransferase (PTA2), EC 2.3.1.8
   hydrogenphosphate + Propanoyl-CoA => Coenzyme A + Propanoyl phosphate  (cytoplasm)
   Genes: Morganella_morganii_FDAARGOS_63__.RAST.CDS.3437 or Morganella_morganii_FDAARGOS_63__.RAST.CDS.1752

7. Propionate kinase (PPAKr), EC 2.7.2.1
   ADP + Propanoyl phosphate <=> ATP + Propionate  (cytoplasm)
   Genes: Morganella_morganii_FDAARGOS_63__.RAST.CDS.3436

8. Acetate Coenzyme A Ligase (ADP-Forming) (ACCOAL), EC 6.2.1.13
   ATP + Coenzyme A + Propionate => ADP + hydrogenphosphate + Propanoyl-CoA  (cytoplasm)
   Genes: Morganella_morganii_FDAARGOS_63__.RAST.CDS.947 and unknown gene

Genes: Morganella_morganii_FDAARGOS_63__.RAST.CDS.3873, Morganella_morganii_FDAARGOS_63__.RAST.CDS.2935, Morganella_morganii_FDAARGOS_63__.RAST.CDS.947, Morganella_morganii_FDAARGOS_63__.RAST.CDS.3088, Morganella_morganii_FDAARGOS_63__.RAST.CDS.3086, Morganella_morganii_FDAARGOS_63__.RAST.CDS.3087, Morganella_morganii_FDAARGOS_63__.RAST.CDS.2277, Morganella_morganii_FDAARGOS_63__.RAST.CDS.2420, Morganella_morganii_FDAARGOS_63__.RAST.CDS.3436, Morganella_morganii_FDAARGOS_63__.RAST.CDS.3437, Morganella_morganii_FDAARGOS_63__.RAST.CDS.1752